Adenosylcobalamin biosynthesis in Aquiflexum balticum DSM 16537

Class: Cofactor biosynthesis. Proteins placed by automatic annotation (unreviewed entries).

Sub-pathway: adenosylcobalamin from cob(II)yrinate a,c-diamide
Step 2 of 7: corrinoid adenosyltransferase (EC 2.5.1.17). Genes: SAMN00777080_4453 (A0A1W2HA54)
  2 cob(II)yrinate a,c diamide + reduced [electron-transfer flavoprotein] + 2 ATP = 2 adenosylcob(III)yrinate a,c-diamide + 2 triphosphate + oxidized [electron-transfer flavoprotein] + 3 H(+) [RHEA:11528]
  2 cob(II)alamin + reduced [electron-transfer flavoprotein] + 2 ATP = 2 adenosylcob(III)alamin + 2 triphosphate + oxidized [electron-transfer flavoprotein] + 3 H(+) [RHEA:28671]
